# Aminobenzoate degradation - Bremerella volcania
KEGG pathway bvo00627
Organism: Bremerella volcania (Prokaryotes > Bacteria > Planctomycetota > Bremerella)
Genes are placed on KEGG's reference pathway by orthology. The organism may not use every step.
Class: Metabolism > Xenobiotics biodegradation and metabolism

Reactions:
- Benzoyl phosphate => Benzoate. Benzoyl phosphate + H2O <=> Benzoate + Orthophosphate (R01421, EC 3.6.1.7). Catalysed by acylphosphatase: acyP (Pan97_35040).
- Phenol => 4-Hydroxybenzoate. 4-Hydroxybenzoate <=> Phenol + CO2 (R01238, EC 4.1.1.61). Catalysed by flavin prenyltransferase: Pan97_13970.
